# Monobactam biosynthesis - Phenylobacterium zucineum
KEGG pathway pzu00261
Organism: Phenylobacterium zucineum (Prokaryotes > Bacteria > Alphaproteobacteria > Phenylobacterium)
The steps and any description are KEGG's general ones. This genome's genes are matched to them by orthology.
Class: Metabolism > Biosynthesis of other secondary metabolites

Reactions:
- L-Aspartate => 4-Phospho-L-aspartate. ATP + L-Aspartate <=> ADP + 4-Phospho-L-aspartate (R00480, EC 2.7.2.4). Catalysed by aspartate kinase: PHZ_c1339, ask (PHZ_c0841).
- Sulfate => Adenylyl sulfate. ATP + Sulfate <=> Diphosphate + Adenylyl sulfate (R00529, EC 2.7.7.4). Catalysed by bifunctional enzyme CysN/CysC: PHZ_c2264; sulfate adenylyltransferase subunit 2: cysD (PHZ_c2263).
- Pyruvate + L-Aspartate 4-semialdehyde => (2S,4S)-4-Hydroxy-2,3,4,5-tetrahydrodipicolinate. L-Aspartate 4-semialdehyde + Pyruvate <=> (2S,4S)-4-Hydroxy-2,3,4,5-tetrahydrodipicolinate + H2O (R10147, EC 4.3.3.7). Catalysed by 4-hydroxy-tetrahydrodipicolinate synthase: dapA (PHZ_c1890).
- (2S,4S)-4-Hydroxy-2,3,4,5-tetrahydrodipicolinate => 2,3,4,5-Tetrahydrodipicolinate. 2,3,4,5-Tetrahydrodipicolinate + NAD+ + H2O <=> (2S,4S)-4-Hydroxy-2,3,4,5-tetrahydrodipicolinate + NADH + H+ (R04198, EC 1.17.1.8). Catalysed by 4-hydroxy-tetrahydrodipicolinate reductase: dapB (PHZ_c3421).
- (2S,4S)-4-Hydroxy-2,3,4,5-tetrahydrodipicolinate => 2,3,4,5-Tetrahydrodipicolinate. 2,3,4,5-Tetrahydrodipicolinate + NADP+ + H2O <=> (2S,4S)-4-Hydroxy-2,3,4,5-tetrahydrodipicolinate + NADPH + H+ (R04199, EC 1.17.1.8). Catalysed by 4-hydroxy-tetrahydrodipicolinate reductase: dapB.

Other genes on the map:
- asd (PHZ_c0099): aspartate-semialdehyde dehydrogenase asd [K00133; EC 1.2.1.11]
